Organism: Phyllostachys edulis
Source: MapMan bin assignment (PLAZA 5.0)

Type-I flavone synthase (4):
PH02Gene00897, PH02Gene22585, PH02Gene23952, PH02Gene29533

MapMan bin: Secondary metabolism > phenolics > flavonoid biosynthesis > flavones
Identifier: 9.2.2.4
Parent bin: Secondary metabolism > phenolics > flavonoid biosynthesis
Child terms with annotated genes: Secondary metabolism > phenolics > flavonoid biosynthesis > flavones > type-I flavone synthase (4)
